Glycogen biosynthesis in Agrocybe pediades

Class: Glycan biosynthesis. Proteins placed by automatic annotation (unreviewed entries).

Member: glycogen(starch) synthase (EC 2.4.1.11). Genes: D9613_009166 (A0A8H4R410)
  [(1->4)-alpha-D-glucosyl](n) + UDP-alpha-D-glucose = [(1->4)-alpha-D-glucosyl](n+1) + UDP + H(+) [RHEA:18549]
Other members. Genes: D9613_005262 (A0A8H4R177)
